Fatty acid beta-oxidation in Xenorhabdus poinarii G6

Class: Lipid metabolism. Proteins placed by automatic annotation (unreviewed entries).

Member: enoyl-CoA hydratase (EC 4.2.1.17); 3-hydroxyacyl-CoA dehydrogenase (EC 1.1.1.35); 3-hydroxybutyryl-CoA epimerase (EC 5.1.2.3). Genes: fadJ (XPG1_1170, A0A068R3Z2)
  a (3S)-3-hydroxyacyl-CoA = a (2E)-enoyl-CoA + H2O [RHEA:16105]
  a (3S)-3-hydroxyacyl-CoA + NAD(+) = a 3-oxoacyl-CoA + NADH + H(+) [RHEA:22432]
  a 4-saturated-(3S)-3-hydroxyacyl-CoA = a (3E)-enoyl-CoA + H2O [RHEA:20724]
  (3S)-3-hydroxybutanoyl-CoA = (3R)-3-hydroxybutanoyl-CoA [RHEA:21760]
Member: long-chain-acyl-CoA dehydrogenase (EC 1.3.8.8); medium-chain acyl-CoA dehydrogenase (EC 1.3.8.7). Genes: fadE (XPG1_2522, A0A068R567)
  a long-chain 2,3-saturated fatty acyl-CoA + oxidized [electron-transfer flavoprotein] + H(+) = a long-chain (2E)-enoyl-CoA + reduced [electron-transfer flavoprotein] [RHEA:17721]
  a medium-chain 2,3-saturated fatty acyl-CoA + oxidized [electron-transfer flavoprotein] + H(+) = a medium-chain (2E)-enoyl-CoA + reduced [electron-transfer flavoprotein] [RHEA:14477]
Member: acetyl-CoA C-acyltransferase (EC 2.3.1.16). Genes: fadI (XPG1_1169, A0A068R1B8)
  an acyl-CoA + acetyl-CoA = a 3-oxoacyl-CoA + CoA [RHEA:21564]
Member: 3-hydroxyacyl-CoA dehydrogenase (EC 1.1.1.35). Genes: fadB (XPG1_3063, A0A068R969)
  a (3S)-3-hydroxyacyl-CoA + NAD(+) = a 3-oxoacyl-CoA + NADH + H(+) [RHEA:22432]
